Pathway: Ubiquinone and other terpenoid-quinone biosynthesis - Scardovia inopinata
KEGG pathway sij00130
Organism: Scardovia inopinata (Prokaryotes > Bacteria > Actinomycetota > Scardovia)
The steps and any description are KEGG's general ones. This genome's genes are matched to them by orthology.
Class: Metabolism > Metabolism of cofactors and vitamins

[Reactions]
1,4-Dihydroxy-2-naphthoate + all-trans-Polyprenyl diphosphate => Demethylmenaquinol. all-trans-Polyprenyl diphosphate + 1,4-Dihydroxy-2-naphthoate <=> Demethylmenaquinol + Diphosphate + CO2 (R10757, EC 2.5.1.74). Catalysed by 1,4-dihydroxy-2-naphthoate polyprenyltransferase: SCIP_0401.
Phylloquinone => Phylloquinol. Phylloquinone + NADH + H+ <=> Phylloquinol + NAD+ (R03816, EC 1.6.5.2). Catalysed by NAD(P)H dehydrogenase (quinone): SCIP_0043.
Menaquinone => Menaquinol. Menaquinone + H+ + NADH <=> Menaquinol + NAD+ (R02964, EC 1.6.5.2). Catalysed by NAD(P)H dehydrogenase (quinone): SCIP_0043.
